(R,R)-butane-2,3-diol biosynthesis in Granulicella mallensis MP5ACTX8

Class: Polyol metabolism. Proteins placed by automatic annotation (unreviewed entries).

Sub-pathway: (R,R)-butane-2,3-diol from pyruvate
Step 2 of 3: acetolactate decarboxylase (EC 4.1.1.5). Genes: AciX8_2829 (G8NP30)
  (2S)-2-acetolactate + H(+) = (R)-acetoin + CO2 [RHEA:21580]
